One subsystem of AGORA2 Hafnia alvei HUMV 5920, a genome-scale metabolic model of Hafnia alvei HUMV 5920, version 2.01: 14 reactions and 15 genes.
Reactions are grouped by the subsystem they have in other AGORA2 strains.

reaction | equation | compartment | EC | gene rule | PMID
N-Acetylneuraminate lyase | N-acetylneuraminate => N-acetyl-D-mannosamine + Pyruvate | cytoplasm | 4.1.3.3 | Hafnia_alvei_HUMV_5920__.RAST.CDS.2097 | -
N-Acetyl-D-Mannosamine Kinase | N-acetyl-D-mannosamine + ATP => N-acetyl-D-mannosamine 6-phosphate(2-) + ADP + H+ | cytoplasm | 2.7.1.60 | Hafnia_alvei_HUMV_5920__.RAST.CDS.2038 | -
N-acetylmannosamine 6-phosphate epimerase | N-acetyl-D-mannosamine 6-phosphate(2-) <=> N-acetyl-D-glucosamine 6-phosphate(2-) | cytoplasm | 5.1.3.9 | Hafnia_alvei_HUMV_5920__.RAST.CDS.2039 | -
N-Acetylglucosamine-6-Phosphate Deacetylase | N-acetyl-D-glucosamine 6-phosphate(2-) + H2O => Acetate + D-Glucosamine 6-phosphate | cytoplasm | 3.5.1.25 | Hafnia_alvei_HUMV_5920__.RAST.CDS.294 | -
Glucosamine-6-Phosphate Deaminase | D-Glucosamine 6-phosphate + H2O => D-Fructose 6-phosphate + Ammonium | cytoplasm | 3.5.99.6 | Hafnia_alvei_HUMV_5920__.RAST.CDS.293 | -
Glutamine-Fructose-6-Phosphate Transaminase | D-Fructose 6-phosphate + L-glutamine => D-Glucosamine 6-phosphate + L-glutamate | cytoplasm | 2.6.1.16 | Hafnia_alvei_HUMV_5920__.RAST.CDS.1374 | -
UDP-N-acetyl-D-glucosamine 2-epimerase (Hydrolysis) | H2O + UDP-N-acetyl-alpha-D-glucosamine(2-) <=> N-acetyl-D-mannosamine + H+ + UDP | cytoplasm | 3.2.1.183, 5.1.3.14, 5.1.3.7 | Hafnia_alvei_HUMV_5920__.RAST.CDS.1204 | -
Hexosaminidase | N,N-diacetylchitobiose + H2O <=> 2 N-acetyl-D-glucosamine | cytoplasm | 3.2.1.52 | Hafnia_alvei_HUMV_5920__.RAST.CDS.288 | -
UDP-N-Acetylglucosamine Diphosphorylase | N-Acetyl-D-glucosamine 1-phosphate + H+ + UTP => Diphosphate + UDP-N-acetyl-alpha-D-glucosamine(2-) | cytoplasm | 2.7.7.23 | Hafnia_alvei_HUMV_5920__.RAST.CDS.1375 and Hafnia_alvei_HUMV_5920__.RAST.CDS.1375 | -
UDP-N-acetylglucosamine 2-epimerase | UDP-N-acetyl-alpha-D-glucosamine(2-) <=> UDP-N-acetyl-D-mannosamine | cytoplasm | 5.1.3.14 | Hafnia_alvei_HUMV_5920__.RAST.CDS.1204 | -
UDP-N-acetyl-D-mannosamine oxidoreductase | H2O + 2 NAD+ + UDP-N-acetyl-D-mannosamine => 3 H+ + 2 NADH + UDP-N-acetyl-D-mannosaminouronate | cytoplasm | 1.1.1.336 | Hafnia_alvei_HUMV_5920__.RAST.CDS.1203 | -
UDP-N-Acetylglucosamine 4-Epimerase | UDP-N-acetyl-alpha-D-glucosamine(2-) <=> UDP-N-acetyl-D-galactosamine(2-) | cytoplasm | 5.1.3.7 | Hafnia_alvei_HUMV_5920__.RAST.CDS.2621 or Hafnia_alvei_HUMV_5920__.RAST.CDS.2921 or Hafnia_alvei_HUMV_5920__.RAST.CDS.2919 or Hafnia_alvei_HUMV_5920__.RAST.CDS.2621 | -
UDP-N-acetylglucosamine acyltransferase | (R)-3-Hydroxytetradecanoyl-[acyl-carrier protein] + UDP-N-acetyl-alpha-D-glucosamine(2-) <=> acyl carrier protein + UDP-3-O-(3-hydroxytetradecanoyl)-N-acetylglucosamine | cytoplasm | 2.3.1.129 | Hafnia_alvei_HUMV_5920__.RAST.CDS.2286 | -
UDP-N-acetylglucosamine 1-carboxyvinyltransferase (EC 2.5.1.7) | Phosphoenolpyruvate + UDP-N-acetyl-alpha-D-glucosamine(2-) <=> phosphate + UDP-N-acetyl-3-O-(1-carboxyvinyl)-D-glucosamine | cytoplasm | 2.5.1.7 | Hafnia_alvei_HUMV_5920__.RAST.CDS.2027 | -

Genes: Hafnia_alvei_HUMV_5920__.RAST.CDS.2097, Hafnia_alvei_HUMV_5920__.RAST.CDS.294, Hafnia_alvei_HUMV_5920__.RAST.CDS.288, Hafnia_alvei_HUMV_5920__.RAST.CDS.2039, Hafnia_alvei_HUMV_5920__.RAST.CDS.2038, Hafnia_alvei_HUMV_5920__.RAST.CDS.293, Hafnia_alvei_HUMV_5920__.RAST.CDS.1374, Hafnia_alvei_HUMV_5920__.RAST.CDS.1203, Hafnia_alvei_HUMV_5920__.RAST.CDS.1204, Hafnia_alvei_HUMV_5920__.RAST.CDS.2621, Hafnia_alvei_HUMV_5920__.RAST.CDS.2921, Hafnia_alvei_HUMV_5920__.RAST.CDS.2919, Hafnia_alvei_HUMV_5920__.RAST.CDS.2286, Hafnia_alvei_HUMV_5920__.RAST.CDS.2027, Hafnia_alvei_HUMV_5920__.RAST.CDS.1375

Subsystem: Aminosugar metabolism